Glyoxylate and dicarboxylate metabolism - Venturia canescens
KEGG pathway vcan00630
Organism: Venturia canescens (Eukaryotes > Animals > Insects > Hymenoptera)
The steps and any description are KEGG's general ones. This genome's genes are matched to them by orthology.
Class: Metabolism > Carbohydrate metabolism

[Photorespiration (module M00532, partly present)]
Step 1: D-Ribulose 1,5-bisphosphate => 2-Phosphoglycolate + 3-Phospho-D-glycerate. Reaction R03140. No gene is listed for this step.
Step 2: 2-Phosphoglycolate => Glycolate. Reaction R01334. No gene is listed for this step.
Step 3: Glycolate + Oxygen <=> Glyoxylate + Hydrogen peroxide (R00475, EC 1.1.3.15). Catalysed by (S)-2-hydroxy-acid oxidase: Hao (122411273).
Step 4: Hydrogen peroxide => Oxygen. 2 Hydrogen peroxide <=> Oxygen + 2 H2O (R00009, EC 1.11.1.6). Catalysed by catalase: Cat (122412829).
Step 5: From the product of step 3: Glyoxylate + L-Glutamate => 2-Oxoglutarate + Glycine. Glycine + 2-Oxoglutarate <=> Glyoxylate + L-Glutamate (R00372, EC 2.6.1.44). Catalysed by alanine-glyoxylate transaminase / (R)-3-amino-2-methylpropionate-pyruvate transaminase: 122414127; alanine-glyoxylate transaminase / serine-glyoxylate transaminase / serine-pyruvate transaminase: Agxt (122414508).
Alternative to step 5: Glyoxylate => Glycine. L-Alanine + Glyoxylate <=> Pyruvate + Glycine (R00369, EC 2.6.1.44). Catalysed by alanine-glyoxylate transaminase / (R)-3-amino-2-methylpropionate-pyruvate transaminase: 122414127; alanine-glyoxylate transaminase / serine-glyoxylate transaminase / serine-pyruvate transaminase: Agxt.
Step 6: Glycine => L-Serine. 5,10-Methylenetetrahydrofolate + Glycine + H2O <=> Tetrahydrofolate + L-Serine (R00945, EC 2.1.2.1). Catalysed by glycine hydroxymethyltransferase: Shmt (122414726).
Step 7: L-Serine + Glyoxylate <=> Hydroxypyruvate + Glycine (R00588, EC 2.6.1.45). Catalysed by alanine-glyoxylate transaminase / serine-glyoxylate transaminase / serine-pyruvate transaminase: Agxt.
Step 8: Hydroxypyruvate => D-Glycerate. D-Glycerate + NAD+ <=> Hydroxypyruvate + NADH + H+ (R01388, EC 1.1.1.81). Catalysed by glyoxylate/hydroxypyruvate reductase: 122413551. Alternatively: D-Glycerate + NADP+ <=> Hydroxypyruvate + NADPH + H+ (R01392, EC 1.1.1.79, 1.1.1.81). Catalysed by glyoxylate/hydroxypyruvate reductase: 122413551.
Step 9: D-Glycerate => 3-Phospho-D-glycerate. Reaction R01514. No gene is listed for this step.
Step 10: From the product of step 7: Glycine => Ammonia. Glycine + Tetrahydrofolate + NAD+ <=> 5,10-Methylenetetrahydrofolate + Ammonia + CO2 + NADH + H+ (R01221, EC 1.4.1.27). Catalysed by glycine cleavage system P protein (glycine dehydrogenase): 122406577; dihydrolipoyl dehydrogenase: 122413503; glycine cleavage system T protein (aminomethyltransferase): 122413971; glycine cleavage system H protein: ppl (122416879).

[Glyoxylate cycle (module M00012, partly present)]
Step 1: Acetyl-CoA + Oxaloacetate <=> Citrate. Citrate + CoA <=> Acetyl-CoA + H2O + Oxaloacetate (R00351, EC 2.3.3.1). Catalysed by citrate synthase: 122406304, kdn (122418936).
Step 2: Citrate <=> cis-Aconitate. Citrate <=> cis-Aconitate + H2O (R01325, EC 4.2.1.3). Catalysed by aconitate hydratase: 122406273, 122414368.
Step 3: cis-Aconitate <=> Isocitrate. Isocitrate <=> cis-Aconitate + H2O (R01900, EC 4.2.1.3). Catalysed by aconitate hydratase: 122406273, 122414368.
Step 4: Isocitrate => Glyoxylate. Reaction R00479. No gene is listed for this step.
Step 5: Acetyl-CoA + Glyoxylate => (S)-Malate. Reaction R00472 or R00473 then R10612. No gene is listed for this step.
Step 6: (S)-Malate <=> Oxaloacetate. (S)-Malate + NAD+ <=> Oxaloacetate + NADH + H+ (R00342, EC 1.1.1.37). Catalysed by malate dehydrogenase: Mdh1 (122407424); malate dehydrogenase: 122407968, Mdh2 (122413749), 122415932.

[Further reactions]
Acetyl-CoA => Acetoacetyl-CoA. 2 Acetyl-CoA <=> CoA + Acetoacetyl-CoA (R00238, EC 2.3.1.9). Catalysed by acetyl-CoA C-acetyltransferase: Acat1 (122405710), Acat2 (122415203).
Glycolate <=> Glyoxylate. Glycolate + NADP+ <=> Glyoxylate + NADPH + H+ (R00465, EC 1.1.1.79). Catalysed by glyoxylate/hydroxypyruvate reductase: 122413551.
L-Glutamate => L-Glutamine. ATP + L-Glutamate + Ammonia <=> ADP + Orthophosphate + L-Glutamine (R00253, EC 6.3.1.2). Catalysed by glutamine synthetase: Gs2 (122417193).
Hydroxypyruvate <=> 2-Hydroxy-3-oxopropanoate (R01394, EC 5.3.1.22). Catalysed by hydroxypyruvate isomerase: Gip (122408081).
D-Glycerate => 2-Phospho-D-glycerate. D-Glycerate + ATP <=> 2-Phospho-D-glycerate + ADP (R08572, EC 2.7.1.165). Catalysed by glycerate 2-kinase: 122405618, 122411068.
Acetate => Acetyl-CoA. ATP + Acetate + CoA <=> AMP + Diphosphate + Acetyl-CoA (R00235, EC 6.2.1.1). Catalysed by acetyl-CoA synthetase: AcCoAS (122417243).
N-Formylderivatives => Formate. L-Formylkynurenine + H2O <=> Formate + L-Kynurenine (R01959, EC 3.5.1.9). Catalysed by arylformamidase: KFase (122411209).

[Modules complete in this genome]
Glycine cleavage system (M00621)
